Metabolism of xenobiotics by cytochrome P450 in unclassified Anaeroplasmataceae (metagenomic species pangenome msp_2010)
Subsystem of Gut microbiome atlas model msp_2010, a genome-scale metabolic model of unclassified Anaeroplasmataceae (metagenomic species pangenome msp_2010). It holds 19 reactions.
The model file names no subsystems; reactions are grouped by the subsystem or pathway that their identifiers have in BiGG, VMH, KEGG or MetaCyc, so a group may be only a fragment of its pathway.

- NADP + 1,2-Dihydronaphthalene-1,2-diol => NADPH + H+ + 1,2-Naphthalenediol in the cytosol. 1,2-Dihydronaphthalene-1,2-diol dehydrogenase (EC 1.3.1.20), no gene assigned.
- S-(2,2-Dichloro-1-hydroxy)ethyl glutathione => GSH + 2,2-Dichloroacetaldehyde in the cytosol. 2,2-Dichloroacetaldehyde:glutathione R-transferase (EC 2.5.1.18), no gene assigned.
- GSH + (1R,2S)-Naphthalene epoxide => (1R)-Hydroxy-(2R)-glutathionyl-1,2-dihydronaphthalene in the cytosol. RX:glutathione R-transferase (EC 2.5.1.18), no gene assigned.
- GSH + (1S,2R)-Naphthalene epoxide => (1R)-Glutathionyl-(2R)-hydroxy-1,2-dihydronaphthalene in the cytosol. RX:glutathione R-transferase (EC 2.5.1.18), no gene assigned.
- GSH + (1S,2R)-Naphthalene epoxide => (1S)-Hydroxy-(2S)-glutathionyl-1,2-dihydronaphthalene in the cytosol. RX:glutathione R-transferase (EC 2.5.1.18), no gene assigned.
- GSH + 1-Nitronaphthalene-7,8-oxide => 1-Nitro-7-hydroxy-8-glutathionyl-7,8-dihydronaphthalene in the cytosol. 1-Nitronaphthalene-7,8-oxide:glutathione R-transferase (EC 2.5.1.18), no gene assigned.
- GSH + 1-Nitronaphthalene-7,8-oxide => 1-Nitro-7-glutathionyl-8-hydroxy-7,8-dihydronaphthalene in the cytosol. 1-Nitronaphthalene-7,8-oxide:glutathione R-transferase (EC 2.5.1.18), no gene assigned.
- GSH + 1-Nitronaphthalene-5,6-oxide => 1-Nitro-5-hydroxy-6-glutathionyl-5,6-dihydronaphthalene in the cytosol. 1-Nitronaphthalene-5,6-oxide:glutathione R-transferase (EC 2.5.1.18), no gene assigned.
- GSH + 1-Nitronaphthalene-5,6-oxide => 1-Nitro-5-glutathionyl-6-hydroxy-5,6-dihydronaphthalene in the cytosol. 1-Nitronaphthalene-5,6-oxide:glutathione R-transferase (EC 2.5.1.18), no gene assigned.
- GSH + Bromobenzene-3,4-oxide <=> 3,4-Dihydro-3-hydroxy-4-S-glutathionyl bromobenzene in the cytosol. Bromobenzene-3,4-oxide:glutathione R-transferase (EC 2.5.1.18), no gene assigned.
- GSH + Bromobenzene-2,3-oxide <=> 2,3-Dihydro-2-S-glutathionyl-3-hydroxy bromobenzene in the cytosol. Bromobenzene-2,3-oxide:glutathione R-transferase (EC 2.5.1.18), no gene assigned.
- GSH + Benzo[a]pyrene-4,5-oxide => 4,5-Dihydro-4-hydroxy-5-S-glutathionyl-benzo[a]pyrene in the cytosol. Benzo[a]pyrene-4,5-oxide:glutathione R-transferase (EC 2.5.1.18), no gene assigned.
- GSH + Benzo[a]pyrene-7,8-diol <=> H2O + 7,8-Dihydro-7-hydroxy-8-S-glutathionyl-benzo[a]pyrene in the cytosol. Benzo[a]pyrene-7,8-diol:glutathione R-transferase (EC 2.5.1.18), no gene assigned.
- GSH + 2,2-Dichlorooxirane <=> H+ + Cl- + 2-(S-Glutathionyl)acetyl chloride in the cytosol. 1,1-Dichloroethylene epoxide:glutathione R-transferase (EC 2.5.1.18), no gene assigned.
- GSH + Chloroacetyl chloride <=> H+ + Cl- + S-(2-Chloroacetyl)glutathione in the cytosol. Chloroacetyl chloride:glutathione R-transferase (EC 2.5.1.18), no gene assigned.
- GSH + TCE <=> H+ + Cl- + DCVG in the cytosol. Trichloroethene:glutathione R-transferase (EC 2.5.1.18), no gene assigned.
- GSH + 2-(S-Glutathionyl)acetyl chloride <=> H+ + Cl- + 2-(S-Glutathionyl)acetyl glutathione in the cytosol. 2-(S-Glutathionyl)acetyl chloride:glutathione R-transferase (EC 2.5.1.18), no gene assigned.
- GSH + 1,2-Dibromoethane <=> H+ + 2 HBr + Glutathione episulfonium ion in the cytosol. 1,2-Dibromoethane:glutathione R-transferase (EC 2.5.1.18), no gene assigned.
- GSH + 2-Bromoacetaldehyde <=> H+ + HBr + S-(Formylmethyl)glutathione in the cytosol. 2-Bromoacetaldehyde:glutathione R-transferase (EC 2.5.1.18), no gene assigned.